Organism: Aureimonas jatrophae. Proteins placed by automatic annotation (unreviewed entries).

Member: anhydro-N-acetylmuramic acid kinase (EC 2.7.1.170). Genes: anmK (SAMN05192530_101367, A0A1H0CLM2)
  1,6-anhydro-N-acetyl-beta-muramate + ATP + H2O = N-acetyl-D-muramate 6-phosphate + ADP + H(+) [RHEA:24952]

Pathway: peptidoglycan recycling (cell wall biogenesis) in Aureimonas jatrophae.
